MapMan bin: Photosynthesis > photophosphorylation > photosystem II > assembly > thylakoid biogenesis factor (CPSFL1)
Species: Beta vulgaris
Database: MapMan bin assignment (PLAZA 5.0)
Identifier: 1.1.1.3.25
Parent bin: Photosynthesis > photophosphorylation > photosystem II > assembly

Genes assigned to this bin (1):
- EL10Ac5g10704
